One subsystem of EMBL GEMs Ectothiorhodospira magna B7 7, a genome-scale metabolic model of Ectothiorhodospira magna B7 7: 123 reactions and 106 genes.
The model file names no subsystems; reactions are grouped by the subsystem or pathway that their identifiers have in BiGG, VMH, KEGG or MetaCyc, so a group may be only a fragment of its pathway.

1. 4-amino-4-deoxychorismate synthase, EC 2.6.1.85
   Chorismate + L-Glutamine => 4-amino-4-deoxychorismate + L-Glutamate  (cytosol)
   Genes: WP_090206614.1 and WP_090206913.1

2. 4-aminobenzoate synthase, EC 4.1.3.38
   4-amino-4-deoxychorismate => 4-Aminobenzoate + H+ + Pyruvate  (cytosol)
   Genes: WP_090203639.1 or WP_090203643.1

3. Dihydropteroate synthase, EC 2.5.1.15
   4-Aminobenzoate + 6-hydroxymethyl-dihydropterin pyrophosphate => Dihydropteroate + Diphosphate  (cytosol)
   Genes: WP_090204868.1

4. Dihydrofolate synthase, EC 6.3.2.17
   ATP + Dihydropteroate + L-Glutamate => ADP + 7,8-Dihydrofolate + H+ + Phosphate  (cytosol)
   Genes: WP_090207764.1

5. Dihydrofolate reductase, EC 1.5.1.3
   7,8-Dihydrofolate + H+ + NADPH <=> NADP+ + 5,6,7,8-Tetrahydrofolate  (cytosol)
   Genes: WP_090202847.1

6. 1-deoxy-D-xylulose 5-phosphate synthase, EC 2.2.1.7
   Glyceraldehyde 3-phosphate + H+ + Pyruvate => CO2 + 1-deoxy-D-xylulose 5-phosphate  (cytosol)
   Genes: WP_090208650.1

7. 1-deoxy-D-xylulose reductoisomerase, EC 1.1.1.267
   1-deoxy-D-xylulose 5-phosphate + H+ + NADPH => 2-C-methyl-D-erythritol 4-phosphate + NADP+  (cytosol)
   Genes: WP_090206290.1

8. 2-C-methyl-D-erythritol 4-phosphate cytidylyltransferase, EC 2.7.7.60
   2-C-methyl-D-erythritol 4-phosphate + CTP + H+ => 4-(cytidine 5'-diphospho)-2-C-methyl-D-erythritol + Diphosphate  (cytosol)
   Genes: WP_090204472.1

9. 4-(cytidine 5'-diphospho)-2-C-methyl-D-erythritol kinase, EC 2.7.1.148
   4-(cytidine 5'-diphospho)-2-C-methyl-D-erythritol + ATP => 2-phospho-4-(cytidine 5'-diphospho)-2-C-methyl-D-erythritol + ADP + H+  (cytosol)
   Genes: WP_090202940.1

10. 2-C-methyl-D-erythritol 2,4-cyclodiphosphate synthase, EC 4.6.1.12
   2-phospho-4-(cytidine 5'-diphospho)-2-C-methyl-D-erythritol => 2-C-methyl-D-erythritol 2,4-cyclodiphosphate + CMP  (cytosol)
   Genes: WP_090204475.1

11. 2C-methyl-D-erythritol 2,4 cyclodiphosphate dehydratase
   2-C-methyl-D-erythritol 2,4-cyclodiphosphate + NADH => 1-hydroxy-2-methyl-2-(E)-butenyl 4-diphosphate + H2O + NAD+  (cytosol)
   Genes: WP_090206229.1

12. 1-hydroxy-2-methyl-2-(E)-butenyl 4-diphosphate reductase (dmpp), EC 1.17.1.2
   H+ + 1-hydroxy-2-methyl-2-(E)-butenyl 4-diphosphate + NADH => Dimethylallyl diphosphate + H2O + NAD+  (cytosol)
   Genes: WP_090205760.1 or WP_090207372.1

13. Dimethylallyltranstransferase, EC 2.5.1.1
   Dimethylallyl diphosphate + Isopentenyl diphosphate => Geranyl diphosphate + Diphosphate  (cytosol)
   Genes: WP_090203395.1 or WP_090208652.1

14. Geranyltranstransferase, EC 2.5.1.10
   Geranyl diphosphate + Isopentenyl diphosphate => Farnesyl diphosphate + Diphosphate  (cytosol)
   Genes: WP_090203395.1 or WP_090206771.1 or WP_090208652.1

15. Octaprenyl pyrophosphate synthase, EC 2.5.1.90
   Farnesyl diphosphate + 5 Isopentenyl diphosphate => All-trans-Octaprenyl diphosphate + 5 Diphosphate  (cytosol)
   Genes: WP_090207402.1

16. 1,4-dihydroxy-2-naphthoate octaprenyltransferase, EC 2.5.1.74
   1,4-Dihydroxy-2-naphthoate + H+ + All-trans-Octaprenyl diphosphate => 2-Demethylmenaquinol 8 + CO2 + Diphosphate  (cytosol)
   Genes: WP_090203059.1

17. S-adenosylmethione:2-demthylmenaquinole methyltransferase (menaquinone 8), EC 2.1.1.163
   2-Demethylmenaquinol 8 + S-Adenosyl-L-methionine => S-Adenosyl-L-homocysteine + H+ + Menaquinol 8  (cytosol)
   Genes: WP_090202432.1 or WP_090207015.1

18. Hydroxybenzoate octaprenyltransferase, EC 2.5.1.39
   4-Hydroxybenzoate + All-trans-Octaprenyl diphosphate => 3-Octaprenyl-4-hydroxybenzoate + Diphosphate  (cytosol)
   Genes: WP_090205197.1

19. Octaprenyl-hydroxybenzoate decarboxylase, EC 4.1.1.98
   3-Octaprenyl-4-hydroxybenzoate + H+ => 2-Octaprenylphenol + CO2  (cytosol)
   Genes: WP_090208258.1

20. 2-Octaprenylphenol hydroxylase
   2-Octaprenylphenol + 0.5 O2 => 2-Octaprenyl-6-hydroxyphenol  (cytosol)
   Genes: WP_090207023.1

21. Undecaprenyl diphosphate synthase, EC 2.5.1, 2.5.1.31, 2.5.1.
   Farnesyl diphosphate + 8 Isopentenyl diphosphate => 8 Diphosphate + Undecaprenyl diphosphate  (cytosol)
   Genes: WP_090206378.1

22. 1-hydroxy-2-methyl-2-(E)-butenyl 4-diphosphate reductase (ipdp), EC 1.17.1.2
   H+ + 1-hydroxy-2-methyl-2-(E)-butenyl 4-diphosphate + NADH => H2O + Isopentenyl diphosphate + NAD+  (cytosol)
   Genes: WP_090205760.1 or WP_090207372.1

23. Pyridoxine 5'-phosphate synthase
   1-deoxy-D-xylulose 5-phosphate + NAD+ + O-Phospho-4-hydroxy-L-threonine => CO2 + H+ + 2 H2O + NADH + Pyridoxine 5'-phosphate + Phosphate  (cytosol)
   Genes: WP_090202891.1 and WP_090206332.1

24. Pyridoxine 5'-phosphate oxidase, EC 1.4.3.5
   O2 + Pyridoxine 5'-phosphate => Hydrogen peroxide + Pyridoxal 5'-phosphate  (cytosol)
   Genes: WP_090209128.1 or WP_090209400.1

25. D-alanine transaminase
   D-Alanine + Pyridoxal 5'-phosphate => Pyridoxamine 5'-phosphate + Pyruvate  (cytosol)
   Genes: WP_090204858.1

26. Pyridoxamine 5'-phosphate oxidase, EC 1.4.3.5
   H2O + O2 + Pyridoxamine 5'-phosphate => Hydrogen peroxide + Ammonium + Pyridoxal 5'-phosphate  (cytosol)
   Genes: WP_090209128.1 or WP_090209400.1

27. Alanine transaminase
   L-Alanine + Pyridoxal 5'-phosphate => Pyridoxamine 5'-phosphate + Pyruvate  (cytosol)
   Genes: WP_090204858.1

28. Thiazole phosphate synthesis
   ATP + L-Cysteine + 1-deoxy-D-xylulose 5-phosphate + L-Tyrosine => 4-Methyl-5-(2-phosphoethyl)-thiazole + L-Alanine + AMP + CO2 + H+ + H2O + Diphosphate + 4-Hydroxy-benzyl alcohol  (cytosol)
   Genes: WP_090204836.1

29. Thiamine-phosphate diphosphorylase, EC 2.5.1.3
   2-Methyl-4-amino-5-hydroxymethylpyrimidine diphosphate + 4-Methyl-5-(2-phosphoethyl)-thiazole + H+ => Diphosphate + Thiamin monophosphate  (cytosol)
   Genes: WP_090208981.1

30. Thiamine-phosphate kinase, EC 2.7.4.16
   ATP + Thiamin monophosphate => ADP + Thiamine diphosphate  (cytosol)
   Genes: WP_090204836.1

31. 2-oxoglutarate decarboxylase, EC 4.1.1.71
   2-Oxoglutarate + H+ + Thiamine diphosphate => CO2 + Succinate semialdehyde-thiamin diphosphate anion  (cytosol)
   Genes: WP_090208625.1

32. 2-succinyl-6-hydroxy-2,4-cyclohexadiene 1-carboxylate synthase
   Isochorismate + Succinate semialdehyde-thiamin diphosphate anion => 2-Succinyl-6-hydroxy-2,4-cyclohexadiene-1-carboxylate + Pyruvate + Thiamine diphosphate  (cytosol)
   Genes: WP_090208625.1

33. O-succinylbenzoate-CoA synthase, EC 4.2.1.113
   2-Succinyl-6-hydroxy-2,4-cyclohexadiene-1-carboxylate => H2O + O-Succinylbenzoate  (cytosol)
   Genes: WP_090208618.1

34. O-succinylbenzoate-CoA ligase, EC 6.2.1.26
   ATP + CoA + O-Succinylbenzoate => AMP + Diphosphate + O-Succinylbenzoyl-CoA  (cytosol)
   Genes: WP_090208614.1

35. 1,4-dihydroxy-2-napthoyl-CoA synthase
   H+ + O-Succinylbenzoyl-CoA => 1,4-dihydroxy-2-napthoyl-CoA + H2O  (cytosol)
   Genes: WP_090208621.1

36. 1,4-dihydroxy-2-napthoyl-CoA thioesterase
   1,4-dihydroxy-2-napthoyl-CoA + H2O => CoA + 1,4-Dihydroxy-2-naphthoate + H+  (cytosol)

37. Naphthoate synthase, EC 4.1.3.36
   O-Succinylbenzoyl-CoA => CoA + 1,4-Dihydroxy-2-naphthoate  (cytosol)
   Genes: WP_090204364.1 or WP_090208621.1

38. Thiamin pyrophosphatase, EC 3.6.1.15
   H2O + Thiamine diphosphate => H+ + Phosphate + Thiamin monophosphate  (cytosol)
   Genes: WP_090203858.1

39. Thiazole phosphate synthesis
   ATP + Dehydroglycine + 1-deoxy-D-xylulose 5-phosphate + H+ + IscS with bound sulfur + NADPH => 4-Methyl-5-(2-phosphoethyl)-thiazole + AMP + CO2 + 2 H2O + IscS sulfur acceptor protein + NADP+ + Diphosphate  (cytosol)

40. ISC Cysteine desulfuration
   L-Cysteine + IscS sulfur acceptor protein => L-Alanine + IscS with bound sulfur  (cytosol)
   Genes: WP_090203153.1 or WP_090203494.1

41. ISC [2Fe-2S] regeneration
   [2Fe-1S] desulfurated iron-sulfur cluster + IscS with bound sulfur + IscU scaffold protein => 4 H+ + IscS sulfur acceptor protein + IscU with bound [2Fe-2S] cluster  (cytosol)
   Genes: (WP_090202275.1 and WP_090203153.1) or (WP_090203347.1 and WP_090203494.1)

42. ISC [2Fe-2S] Synthesis II
   FADH2 + 2 Fe2+ + 2 IscS with bound sulfur + IscU with bound [2Fe-2S] cluster => FAD + 6 H+ + 2 IscS sulfur acceptor protein + IscU with two bound [2Fe-2S] clusters  (cytosol)
   Genes: WP_090203347.1 and WP_090203494.1

43. ISC [4Fe-4S] Reduction
   FADH2 + 2 H+ + IscU with two bound [2Fe-2S] clusters => FAD + IscU with bound [4Fe-4S] cluster  (cytosol)
   Genes: WP_090202275.1 or (WP_090203347.1 and WP_090203494.1)

44. ISC [4Fe-4S] Transfer
   4 H+ + IscU with bound [4Fe-4S] cluster => [4Fe-4S] iron-sulfur cluster + IscU scaffold protein  (cytosol)
   Genes: (WP_090202275.1 and WP_090203159.1) or (WP_090203347.1 and WP_090203494.1)

45. Lipoate synthase
   [4Fe-4S] iron-sulfur cluster + 2 S-Adenosyl-L-methionine + H+ + NAD+ + Octanoate (protein bound) => [2Fe-2S] iron-sulfur cluster + 2 5'-Deoxyadenosine + 2 Fe2+ + Lipoate (protein bound) + 2 L-Methionine + NADH  (cytosol)
   Genes: WP_090206975.1

46. Biotin synthase
   [2Fe-2S] iron-sulfur cluster + S-Adenosyl-L-methionine + Dethiobiotin => [2Fe-1S] desulfurated iron-sulfur cluster + Biotin + 5'-Deoxyadenosine + H+ + L-Methionine  (cytosol)
   Genes: WP_090205063.1

47. Biotin synthase, EC 2.8.1.6
   Dethiobiotin + 2 Sulfur <=> Biotin + Hydrogen sulfide  (cytosol)

48. 5'-deoxyadenosine nuclosidase
   5'-Deoxyadenosine + H2O => 5'-deoxyribose + Adenine  (cytosol)

49. Ferrochelatase, EC 4.99.1.1
   Fe2+ + Protoporphyrin => 2 H+ + Protoheme  (cytosol)
   Genes: WP_090206022.1

50. Sirohydrochlorin ferrochelatase, EC 4.99.1.4
   Fe2+ + Sirohydrochlorin => 3 H+ + Siroheme  (cytosol)
   Genes: WP_090207463.1

51. ISC [2Fe-2S] Transfer
   4 H+ + IscU with bound [2Fe-2S] cluster => [2Fe-2S] iron-sulfur cluster + IscU scaffold protein  (cytosol)
   Genes: (WP_090202275.1 and WP_090203159.1) or (WP_090203347.1 and WP_090203494.1)

52. Gamma-glutamylcysteine synthetase, EC 6.3.2.2
   ATP + L-Cysteine + L-Glutamate => ADP + Gamma-L-Glutamyl-L-cysteine + H+ + Phosphate  (cytosol)
   Genes: WP_090205285.1

53. Glutathione synthetase, EC 6.3.2.3
   ATP + Gamma-L-Glutamyl-L-cysteine + Glycine => ADP + Reduced glutathione + H+ + Phosphate  (cytosol)
   Genes: WP_090204026.1

54. Glutathione oxidoreductase, EC 1.8.1.7
   Oxidized glutathione + H+ + NADPH <=> 2 Reduced glutathione + NADP+  (cytosol)
   Genes: WP_090205060.1

55. Glutamyl-tRNA synthetase, EC 6.1.1.24
   ATP + L-Glutamate + TRNA (Glu) => AMP + L-Glutamyl-tRNA(Glu) + Diphosphate  (cytosol)
   Genes: WP_090207091.1 or WP_090209026.1

56. Glutamyl-tRNA reductase, EC 1.2.1.70
   L-Glutamyl-tRNA(Glu) + H+ + NADPH => L-Glutamate 1-semialdehyde + NADP+ + TRNA (Glu)  (cytosol)
   Genes: WP_090202929.1

57. Glutamate-1-semialdehyde aminotransferase, EC 5.4.3.8
   L-Glutamate 1-semialdehyde <=> 5-Amino-4-oxopentanoate  (cytosol)
   Genes: WP_090208984.1

58. Porphobilinogen synthase, EC 4.2.1.24
   2 5-Amino-4-oxopentanoate => H+ + 2 H2O + Porphobilinogen  (cytosol)
   Genes: WP_090203890.1

59. Hydroxymethylbilane synthase, EC 4.3.1.8
   H2O + 4 Porphobilinogen => Hydroxymethylbilane + 4 Ammonium  (cytosol)
   Genes: WP_090208235.1

60. Uroporphyrinogen-III synthase, EC 4.2.1.75
   Hydroxymethylbilane => H2O + Uroporphyrinogen III  (cytosol)
   Genes: WP_090207463.1 or WP_090208337.1

61. Uroporphyrinogen methyltransferase, EC 2.1.1.107
   2 S-Adenosyl-L-methionine + Uroporphyrinogen III => 2 S-Adenosyl-L-homocysteine + Dihydrosirohydrochlorin + H+  (cytosol)
   Genes: WP_090207463.1

62. Sirohydrochlorin dehydrogenase (NAD), EC 1.3.1.76
   Dihydrosirohydrochlorin + NAD+ => H+ + NADH + Sirohydrochlorin  (cytosol)
   Genes: WP_090207463.1

63. Uroporphyrinogen decarboxylase (uroporphyrinogen III), EC 4.1.1.37
   4 H+ + Uroporphyrinogen III => 4 CO2 + Coproporphyrinogen III  (cytosol)
   Genes: WP_090204943.1

64. Coproporphyrinogen oxidase (O2 required), EC 1.3.3.3
   Coproporphyrinogen III + 2 H+ + O2 => 2 CO2 + 2 H2O + Protoporphyrinogen IX  (cytosol)
   Genes: WP_090205923.1

65. Protoporphyrinogen oxidase (aerobic), EC 1.3.3.4
   1.5 O2 + Protoporphyrinogen IX => 3 H2O + Protoporphyrin  (cytosol)
   Genes: WP_090202924.1

66. Oxygen Independent coproporphyrinogen-III oxidase, EC 1.3.99.22
   2 S-Adenosyl-L-methionine + Coproporphyrinogen III => 2 CO2 + 2 5'-Deoxyadenosine + 2 L-Methionine + Protoporphyrinogen IX  (cytosol)
   Genes: WP_090203244.1 or WP_090205613.1

67. O-Phospho-4-hydroxy-L-threonine:2-oxoglutarate aminotransferase, EC 2.6.1.52
   L-Glutamate + 2-Oxo-3-hydroxy-4-phosphobutanoate <=> 2-Oxoglutarate + O-Phospho-4-hydroxy-L-threonine  (cytosol)
   Genes: WP_090205779.1

68. 2-succinyl-5-enolpyruvyl-6-hydroxy-3-cyclohexene-1-carboxylate synthase, EC 2.2.1.9
   2-Oxoglutarate + H+ + Isochorismate => 2-succinyl-5-enolpyruvyl-6-hydroxy-3-cyclohexene-1-carboxylate + CO2  (cytosol)
   Genes: WP_090208625.1

69. 2-succinyl-6-hydroxy-2,4-cyclohexadiene 1-carboxylate synthase, EC 4.2.99.20
   2-succinyl-5-enolpyruvyl-6-hydroxy-3-cyclohexene-1-carboxylate => 2-Succinyl-6-hydroxy-2,4-cyclohexadiene-1-carboxylate + Pyruvate  (cytosol)
   Genes: WP_090208696.1

70. S-adenosylmethione:2-demethylmenaquinone methyltransferase
   2-Demethylmenaquinone 8 + S-Adenosyl-L-methionine => S-Adenosyl-L-homocysteine + H+ + Menaquinone 8  (cytosol)
   Genes: WP_090204304.1 or WP_090207015.1

71. L-aspartate oxidase
   L-Aspartate + Menaquinone 8 => H+ + Iminoaspartate + Menaquinol 8  (cytosol)
   Genes: WP_090206385.1

72. Quinolinate synthase, EC 2.5.1.72
   Dihydroxyacetone phosphate + Iminoaspartate => 2 H2O + Phosphate + Quinolinate  (cytosol)
   Genes: WP_090207410.1

73. Nicotinate-nucleotide diphosphorylase (carboxylating), EC 2.4.2.19
   2 H+ + 5-Phospho-alpha-D-ribose 1-diphosphate + Quinolinate => CO2 + Nicotinate D-ribonucleotide + Diphosphate  (cytosol)
   Genes: WP_090209232.1

74. 4-amino-2-methyl-5-phosphomethylpyrimidine synthetase
   5-amino-1-(5-phospho-D-ribosyl)imidazole + H2O => 4-Amino-2-methyl-5-phosphomethylpyrimidine + 2 Formate + 4 H+  (cytosol)
   Genes: WP_090208095.1

75. Phosphomethylpyrimidine kinase, EC 2.7.4.7
   4-Amino-2-methyl-5-phosphomethylpyrimidine + ATP => 2-Methyl-4-amino-5-hydroxymethylpyrimidine diphosphate + ADP  (cytosol)
   Genes: WP_090208978.1 or WP_090208981.1

76. 2-Methyl-4-amino-5-hydroxymethylpyrimidine diphosphatase
   2-Methyl-4-amino-5-hydroxymethylpyrimidine diphosphate + H2O => 4-Amino-2-methyl-5-phosphomethylpyrimidine + H+ + Phosphate  (cytosol)
   Genes: WP_090203858.1

77. 4-amino-2-methyl-5-phosphomethylpyrimidine synthetase
   5-amino-1-(5-phospho-D-ribosyl)imidazole + H2O + NAD+ => 4-Amino-2-methyl-5-phosphomethylpyrimidine + 2 Formate + 3 H+ + NADH  (cytosol)
   Genes: WP_090208095.1

78. Aspartate 1-decarboxylase, EC 4.1.1.15
   L-Aspartate + H+ => Beta-Alanine + CO2  (cytosol)
   Genes: WP_090203140.1 or WP_090208488.1

79. Pantothenate synthase, EC 6.3.2.1
   Beta-Alanine + ATP + (R)-Pantoate => AMP + H+ + (R)-Pantothenate + Diphosphate  (cytosol)
   Genes: WP_090208439.1

80. Pantothenate kinase, EC 2.7.1.33
   ATP + (R)-Pantothenate => D-4'-Phosphopantothenate + ADP + H+  (cytosol)
   Genes: WP_090206387.1

81. Phosphopantothenate-cysteine ligase, EC 6.3.2.5
   D-4'-Phosphopantothenate + CTP + L-Cysteine => N-((R)-4-Phosphopantothenoyl)-L-cysteine + CMP + H+ + Diphosphate  (cytosol)
   Genes: WP_090206139.1

82. Phosphopantothenoylcysteine decarboxylase, EC 4.1.1.36
   N-((R)-4-Phosphopantothenoyl)-L-cysteine + H+ => CO2 + Pantetheine 4'-phosphate  (cytosol)
   Genes: WP_090206139.1

83. Pantetheine-phosphate adenylyltransferase, EC 2.7.7.3
   ATP + H+ + Pantetheine 4'-phosphate => Dephospho-CoA + Diphosphate  (cytosol)
   Genes: WP_090207934.1

84. Dephospho-CoA kinase, EC 2.7.1.24
   ATP + Dephospho-CoA => ADP + CoA + H+  (cytosol)
   Genes: WP_090202639.1

85. L-aspartate oxidase
   L-Aspartate + Ubiquinone-8 => H+ + Iminoaspartate + Ubiquinol-8  (cytosol)
   Genes: WP_090206385.1

86. L-aspartate oxidase, EC 1.5.99
   L-Aspartate + Fumarate => H+ + Iminoaspartate + Succinate  (cytosol)
   Genes: WP_090206385.1

87. L-aspartate oxidase, EC 1.4.3.16
   L-Aspartate + O2 => H+ + Hydrogen peroxide + Iminoaspartate  (cytosol)
   Genes: WP_090206385.1

88. Biotin synthase (ala-L producing)
   L-Cysteine + Dethiobiotin => L-Alanine + Biotin + 2 H+  (cytosol)
   Genes: WP_090205063.1

89. Biotin synthase, EC 2.8.1.6
   S-Adenosyl-L-methionine + Dethiobiotin + Sulfur => Biotin + 5'-Deoxyadenosine + H+ + L-Methionine  (cytosol)
   Genes: WP_090205063.1

90. 3,4-Dihydroxy-2-butanone-4-phosphate synthase, EC 4.1.99.12
   D-Ribulose 5-phosphate => 3,4-dihydroxy-2-butanone 4-phosphate + Formate + H+  (cytosol)
   Genes: WP_090204844.1

91. Riboflavin synthase, EC 2.5.1.78
   4-(1-D-Ribitylamino)-5-aminouracil + 3,4-dihydroxy-2-butanone 4-phosphate => 6,7-Dimethyl-8-(1-D-ribityl)lumazine + 2 H2O + Phosphate  (cytosol)
   Genes: WP_090204841.1

92. Riboflavin synthase, EC 2.5.1.9
   2 6,7-Dimethyl-8-(1-D-ribityl)lumazine => 4-(1-D-Ribitylamino)-5-aminouracil + Riboflavin  (cytosol)
   Genes: WP_090204841.1 or WP_090204850.1

93. Riboflavin kinase, EC 2.7.1.26
   ATP + Riboflavin => ADP + FMN + H+  (cytosol)
   Genes: WP_090207384.1

94. FMN adenylyltransferase, EC 2.7.7.2
   ATP + FMN + H+ => FAD + Diphosphate  (cytosol)
   Genes: WP_090207384.1

95. FMN reductase, EC 1.5.1.42
   FMN + H+ + NADH => Reduced FMN + NAD+  (cytosol)
   Genes: WP_090203998.1

96. Erythrose 4-phosphate dehydrogenase, EC 1.2.1.72
   D-Erythrose 4-phosphate + H2O + NAD+ <=> 4-Phospho-D-erythronate + 2 H+ + NADH  (cytosol)
   Genes: WP_090205574.1

97. Erythronate 4-phosphate (4per) dehydrogenase, EC 1.1.1.290
   4-Phospho-D-erythronate + NAD+ <=> H+ + NADH + 2-Oxo-3-hydroxy-4-phosphobutanoate  (cytosol)

98. GDP diphosphokinase, EC 2.7.6.5
   ATP + GDP => AMP + H+ + Guanosine 3',5'-bis(diphosphate)  (cytosol)
   Genes: WP_090203824.1 or WP_090206463.1

99. Guanosine-3',5'-bis(diphosphate) 3'-diphosphatase, EC 3.1.7.2
   H2O + Guanosine 3',5'-bis(diphosphate) => GDP + Diphosphate  (cytosol)
   Genes: WP_090206463.1

100. GTP cyclohydrolase I, EC 3.5.4.16
   GTP + H2O => 2-Amino-4-hydroxy-6-(erythro-1,2,3-trihydroxypropyl)dihydropteridine triphosphate + Formate + H+  (cytosol)
   Genes: WP_090202478.1 or WP_090207198.1 or WP_090208644.1

101. Dihydroneopterin triphosphate pyrophosphatase, EC 3.6.1.67
   2-Amino-4-hydroxy-6-(erythro-1,2,3-trihydroxypropyl)dihydropteridine triphosphate + H2O => Dihydroneopterin monophosphate + H+ + Diphosphate  (cytosol)
   Genes: WP_090202632.1 or WP_090208517.1 or WP_090208967.1

102. Dihydroneopterin monophosphate dephosphorylase, EC 3.6.1.-
   Dihydroneopterin monophosphate + H2O => Dihydroneopterin + Phosphate  (cytosol)
   Genes: WP_090208517.1 or WP_090208967.1

103. Dihydroneopterin aldolase reversible, EC 4.1.2.25
   Dihydroneopterin <=> 6-hydroxymethyl dihydropterin + Glycolaldehyde  (cytosol)
   Genes: WP_090209019.1

104. 6-hydroxymethyl-dihydropterin pyrophosphokinase, EC 2.7.6.3
   6-hydroxymethyl dihydropterin + ATP => 6-hydroxymethyl-dihydropterin pyrophosphate + AMP + H+  (cytosol)
   Genes: WP_090208434.1 or WP_090209015.1

105. GTP cyclohydrolase II (25drapp), EC 3.5.4.25
   GTP + 3 H2O => 2,5-Diamino-6-(ribosylamino)-4-(3H)-pyrimidinone 5'-phosphate + Formate + 2 H+ + Diphosphate  (cytosol)
   Genes: WP_090204844.1

106. Diaminohydroxyphosphoribosylaminopryrimidine deaminase (25drapp), EC 3.5.4.26
   2,5-Diamino-6-(ribosylamino)-4-(3H)-pyrimidinone 5'-phosphate + H+ + H2O => 5-Amino-6-(5'-phosphoribosylamino)uracil + Ammonium  (cytosol)
   Genes: WP_090204878.1

107. 5-amino-6-(5-phosphoribosylamino)uracil reductase, EC 1.1.1.193
   5-Amino-6-(5'-phosphoribosylamino)uracil + H+ + NADPH => 5-Amino-6-(5'-phosphoribitylamino)uracil + NADP+  (cytosol)
   Genes: WP_090204878.1

108. Pyrimidine phosphatase, EC 3.1.3.-
   5-Amino-6-(5'-phosphoribitylamino)uracil + H2O => 4-(1-D-Ribitylamino)-5-aminouracil + Phosphate  (cytosol)
   Genes: WP_090204311.1

109. GTP diphosphokinase, EC 2.7.6.5
   ATP + GTP => AMP + Guanosine 3'-diphosphate 5'-triphosphate + H+  (cytosol)
   Genes: WP_090203824.1

110. Guanosine 3'-diphosphate 5'-triphosphate 3'-diphosphatase, EC 3.1.7.2
   Guanosine 3'-diphosphate 5'-triphosphate + H2O => GTP + Diphosphate  (cytosol)
   Genes: WP_090206463.1

111. Guanosine-5'-triphosphate,3'-diphosphate diphosphatase, EC 3.6.1.40
   Guanosine 3'-diphosphate 5'-triphosphate + H2O => H+ + Phosphate + Guanosine 3',5'-bis(diphosphate)  (cytosol)
   Genes: WP_090202383.1

112. Hydroxymethylpyrimidine kinase (ATP), EC 2.7.1.49
   4-Amino-5-hydroxymethyl-2-methylpyrimidine + ATP => 4-Amino-2-methyl-5-phosphomethylpyrimidine + ADP + H+  (cytosol)
   Genes: WP_090208978.1 or WP_090208981.1

113. Isochorismate synthase, EC 5.4.4.2
   Chorismate <=> Isochorismate  (cytosol)
   Genes: WP_090208699.1

114. Lipoyl(octanoyl) transferase
   H+ + Octanoyl-ACP (n-C8:0ACP) => Acyl carrier protein + Octanoate (protein bound)  (cytosol)
   Genes: WP_090202920.1

115. 3-methyl-2-oxobutanoate hydroxymethyltransferase, EC 2.1.2.11
   3-Methyl-2-oxobutanoate + H2O + 5,10-Methylenetetrahydrofolate => 2-Dehydropantoate + 5,6,7,8-Tetrahydrofolate  (cytosol)
   Genes: WP_090208436.1

116. 2-dehydropantoate 2-reductase, EC 1.1.1.169
   2-Dehydropantoate + H+ + NADPH => NADP+ + (R)-Pantoate  (cytosol)

117. NAD diphosphatase, EC 3.6.1.9
   H2O + NAD+ => AMP + 2 H+ + NMN  (cytosol)
   Genes: WP_090207279.1

118. NAD kinase, EC 2.7.1.23
   ATP + NAD+ => ADP + H+ + NADP+  (cytosol)
   Genes: WP_090204717.1

119. NAD nucleosidase, EC 3.5.1.-
   H2O + NAD+ => ADPribose + H+ + Nicotinamide  (cytosol)

120. Nicotinamidase, EC 3.5.1.19
   H2O + Nicotinamide => Nicotinate + Ammonium  (cytosol)
   Genes: WP_090203926.1

121. NAD synthase (nh3), EC 6.3.1.5
   ATP + Deamino-NAD+ + Ammonium => AMP + H+ + NAD+ + Diphosphate  (cytosol)
   Genes: WP_090202664.1

122. Pyridoxal kinase, EC 2.7.1.35
   ATP + Pyridoxal => ADP + H+ + Pyridoxal 5'-phosphate  (cytosol)

123. Tyrosine lyase, EC 4.1.99.19
   S-Adenosyl-L-methionine + NADPH + L-Tyrosine => P-Cresol + 5'-Deoxyadenosine + Dehydroglycine + H+ + L-Methionine + NADP+  (cytosol)
   Genes: WP_090209557.1

Genes: WP_090203858.1, WP_090203639.1, WP_090203643.1, WP_090206614.1, WP_090206913.1, WP_090204858.1, WP_090202432.1, WP_090207015.1, WP_090204304.1, WP_090208095.1, WP_090204878.1, WP_090203140.1, WP_090208488.1, WP_090206385.1, WP_090205063.1, WP_090202940.1, WP_090205923.1, WP_090203244.1, WP_090205613.1, WP_090204844.1, WP_090202847.1, WP_090207764.1, WP_090203059.1, WP_090208621.1, WP_090209019.1, WP_090204868.1, WP_090203395.1, WP_090208652.1, WP_090205760.1, WP_090207372.1, WP_090208517.1, WP_090208967.1, WP_090202632.1, WP_090202639.1, WP_090206290.1, WP_090208650.1, WP_090205574.1, WP_090206022.1, WP_090207384.1, WP_090203998.1, WP_090208984.1, WP_090203824.1, WP_090206463.1, WP_090205285.1, WP_090202929.1, WP_090207091.1, WP_090209026.1, WP_090206771.1, WP_090205060.1, WP_090204026.1, WP_090202478.1, WP_090207198.1, WP_090208644.1, WP_090202383.1, WP_090205197.1, WP_090208235.1, WP_090208978.1, WP_090208981.1, WP_090208434.1, WP_090209015.1, WP_090202275.1, WP_090203153.1, WP_090203347.1, WP_090203494.1, WP_090203159.1, WP_090208699.1, WP_090202920.1, WP_090206975.1, WP_090206229.1, WP_090204475.1, WP_090204472.1, WP_090208436.1, WP_090207279.1, WP_090204717.1, WP_090202664.1, WP_090203926.1, WP_090209232.1, WP_090204364.1, WP_090207402.1, WP_090205779.1, WP_090208258.1, WP_090207023.1, WP_090208625.1, WP_090208439.1, WP_090209128.1, WP_090209400.1, WP_090202891.1, WP_090206332.1, WP_090204311.1, WP_090206387.1, WP_090203890.1, WP_090206139.1, WP_090202924.1, WP_090207934.1, WP_090207410.1, WP_090204841.1, WP_090204850.1, WP_090208696.1, WP_090207463.1, WP_090208614.1, WP_090208618.1, WP_090204836.1, WP_090209557.1, WP_090206378.1, WP_090208337.1, WP_090204943.1

Subsystem: Cofactor and Prosthetic Group Biosynthesis